A KEGG organism pathway
Organism: Mesorhizobium huakuii (Prokaryotes > Bacteria > Alphaproteobacteria > Mesorhizobium)
The steps and any description are KEGG's general ones. This genome's genes are matched to them by orthology.

## Reactions
Anthranilate => Anthraniloyl-CoA. ATP + Anthranilate + CoA <=> AMP + Diphosphate + Anthraniloyl-CoA (R00982, EC 6.2.1.32). Catalysed by 2-aminobenzoate-CoA ligase: MCHK_2322.
Anthraniloyl-CoA => 2-Amino-5-oxocyclohex-1-enecarbonyl-CoA. Anthraniloyl-CoA + Oxygen + 2 NADH + 2 H+ <=> 2-Amino-5-oxocyclohex-1-enecarbonyl-CoA + H2O + 2 NAD+ (R03998, EC 1.14.13.40). Catalysed by anthraniloyl-CoA monooxygenase: MCHK_6460.
Anthraniloyl-CoA => 2-Amino-5-oxocyclohex-1-enecarbonyl-CoA. Anthraniloyl-CoA + Oxygen + 2 NADPH + 2 H+ <=> 2-Amino-5-oxocyclohex-1-enecarbonyl-CoA + H2O + 2 NADP+ (R03999, EC 1.14.13.40). Catalysed by anthraniloyl-CoA monooxygenase: MCHK_6460.
Benzoyl phosphate => Benzoate. Benzoyl phosphate + H2O <=> Benzoate + Orthophosphate (R01421, EC 3.6.1.7). Catalysed by acylphosphatase: MCHK_1179.
Vanillate => 3,4-Dihydroxybenzoate. Vanillate + Tetrahydrofolate <=> 3,4-Dihydroxybenzoate + 5-Methyltetrahydrofolate (R10136, EC 2.1.1.341). Catalysed by vanillate/3-O-methylgallate O-demethylase: MCHK_13105.
4-Hydroxybenzaldehyde => 4-Hydroxybenzoate. 4-Hydroxybenzaldehyde + NAD+ + H2O <=> 4-Hydroxybenzoate + NADH + H+ (R01293, EC 1.2.1.28). Catalysed by benzaldehyde dehydrogenase (NAD): MCHK_10760, MCHK_8197.
Links Ferulate and Feruloyl-CoA. Ferulate + CoA + ATP <=> Feruloyl-CoA + Products of ATP breakdown (R05744, EC 6.2.1.34). Catalysed by trans-feruloyl-CoA synthase: MCHK_3419.
Benzaldehyde => Benzoate. Benzaldehyde + NAD+ + H2O <=> Benzoate + NADH + H+ (R01419, EC 1.2.1.28). Catalysed by benzaldehyde dehydrogenase (NAD): MCHK_10760, MCHK_8197.
Crotonoyl-CoA => (S)-3-Hydroxybutanoyl-CoA. (S)-3-Hydroxybutanoyl-CoA <=> Crotonoyl-CoA + H2O (R03026, EC 4.2.1.17). Catalysed by enoyl-CoA hydratase: MCHK_0004.
Benzonitrile => Benzamide. Benzonitrile + H2O <=> Benzamide (R05596, EC 4.2.1.84). Catalysed by nitrile hydratase subunit alpha: nthA (MCHK_3068); nitrile hydratase subunit beta: nthB (MCHK_3067).
Benzamide => Benzoate. Benzamide + H2O <=> Benzoate + Ammonia (R05590, EC 3.5.1.4). Catalysed by amidase: MCHK_3816, MCHK_4500, MCHK_4691, MCHK_5617, MCHK_5906, MCHK_6385.
3-O-Methylgallate => Gallate. 3-O-Methylgallate + Tetrahydrofolate <=> Gallate + 5-Methyltetrahydrofolate (R09271, EC 2.1.1.341). Catalysed by vanillate/3-O-methylgallate O-demethylase: MCHK_13105.
Links 4-Nitrobenzoate and 4-Hydroxylaminobenzoate. 4-Nitrobenzoate + 2 NADPH + 2 H+ <=> 4-Hydroxylaminobenzoate + 2 NADP+ + H2O (R13557, EC 1.7.1.-). Catalysed by 4-nitrobenzoate reductase: MCHK_2907.

## Other genes on the map
MCHK_3418: p-hydroxycinnamoyl CoA hydratase/lyase [K18383; EC 4.1.2.61]

Name of this pathway: Aminobenzoate degradation - Mesorhizobium huakuii
KEGG pathway mhua00627
Class: Metabolism > Xenobiotics biodegradation and metabolism
